Organism: Beta vulgaris subsp. vulgaris
Source: MapMan bin assignment (MapMan store resource 534)

Genes assigned to this bin (4):
bv9_211150_tysu, bv7_160320_kstp, bv_008300_recf, bv5_106230_xijh

MapMan bin: Chromatin organisation > DNA methylation > ROS1-mediated DNA demethylation > methylcytosine-specific DNA glycosylase (ROS1)
Identifier: 12.5.3.1
Parent bin: Chromatin organisation > DNA methylation > ROS1-mediated DNA demethylation
